Dimethylallyl diphosphate biosynthesis in Vibrio toranzoniae

Class: Isoprenoid biosynthesis. Proteins placed by automatic annotation (unreviewed entries).

Sub-pathway: dimethylallyl diphosphate from (2E)-4-hydroxy-3-methylbutenyl diphosphate
Step 1 of 1: 4-hydroxy-3-methylbut-2-enyl diphosphate reductase (EC 1.17.7.4). Genes: ispH (APQ14_02275, A0A109DBW1)
  isopentenyl diphosphate + 2 oxidized [2Fe-2S]-[ferredoxin] + H2O = (2E)-4-hydroxy-3-methylbut-2-enyl diphosphate + 2 reduced [2Fe-2S]-[ferredoxin] + 2 H(+) [RHEA:24488]
  dimethylallyl diphosphate + 2 oxidized [2Fe-2S]-[ferredoxin] + H2O = (2E)-4-hydroxy-3-methylbut-2-enyl diphosphate + 2 reduced [2Fe-2S]-[ferredoxin] + 2 H(+) [RHEA:24825]
